EMBL GEMs Piscirickettsia litoralis Y2: Transport, Outer Membrane Porin
Organism: Piscirickettsia litoralis Y2
77 reactions and 3 genes.
The model file names no subsystems; reactions are grouped by the subsystem or pathway that their identifiers have in BiGG, VMH, KEGG or MetaCyc, so a group may be only a fragment of its pathway.

- Acetoacetate [extracellular space] <-> Acetoacetate [periplasm]. Acetoacetate transport via diffusion (extracellular to periplasm), no gene assigned.
- Acetate [extracellular space] <-> Acetate [periplasm]. Acetate transport via diffusion (extracellular to periplasm), encoded by WP_069312296.1.
- Adenine [extracellular space] <-> Adenine [periplasm]. Adenine transport via diffusion (extracellular to periplasm), no gene assigned.
- D-Alanyl-D-alanine [extracellular space] <-> D-Alanyl-D-alanine [periplasm]. D-alanyl-D-alanine (DalaDala) transport via diffusion (extracellular to periplasm), no gene assigned.
- AMP [extracellular space] <-> AMP [periplasm]. AMP transport via diffusion (extracellular to periplasm), no gene assigned.
- L-Arginine [extracellular space] <-> L-Arginine [periplasm]. L-arginine transport via diffusion (extracellular to periplasm), no gene assigned.
- Butyrate (n-C4:0) [extracellular space] <-> Butyrate (n-C4:0) [periplasm]. Butyrate transport via diffusion (extracellular to periplasm), encoded by WP_069312296.1.
- Calcium [extracellular space] <-> Calcium [periplasm]. Calcium (Ca+2) transport via diffusion (extracellular to periplasm) (EC 3.6.3.8), encoded by WP_069312296.1.
- Citrate [extracellular space] <-> Citrate [periplasm]. Citrate transport via diffusion (extracellular to periplasm), no gene assigned.
- Cellobiose [extracellular space] <-> Cellobiose [periplasm]. Cellobiose transport transport via diffusion extracellular to periplasm, encoded by WP_069313127.1.
- Cellobiose [periplasm] -> Cellobiose [cytosol]. Cellobiose transport via permease, no gene assigned.
- Chloride [extracellular space] <-> Chloride [periplasm]. Chloride (Cl-1) transport via diffusion (extracellular to periplasm), encoded by WP_069312296.1.
- CMP [extracellular space] <-> CMP [periplasm]. CMP transport via diffusion (extracellular to periplasm), no gene assigned.
- CO2 [extracellular space] <-> CO2 [periplasm]. CO2 transport via diffusion (extracellular to periplasm), encoded by WP_069312296.1.
- Co2+ [extracellular space] <-> Co2+ [periplasm]. Cobalt (Co+2) transport via diffusion (extracellular to periplasm), encoded by WP_069312296.1.
- Cu2+ [extracellular space] <-> Cu2+ [periplasm]. Copper (Cu+2) transport via diffusion (extracellular to periplasm), encoded by WP_069312296.1.
- L-Cysteine [extracellular space] <-> L-Cysteine [periplasm]. L-cysteine transport via diffusion (extracellular to periplasm), no gene assigned.
- Cytidine [extracellular space] <-> Cytidine [periplasm]. Cytidine transport via diffusion (extracellular to periplasm), no gene assigned.
- DAMP [extracellular space] <-> DAMP [periplasm]. DAMP transport via diffusion (extracellular to periplasm), no gene assigned.
- 1,5-Diaminopentane [extracellular space] <-> 1,5-Diaminopentane [periplasm]. 1,5-Diaminopentane transport via diffusion (extracellular to periplasm), no gene assigned.
- D Arabinose [extracellular space] <-> D Arabinose [periplasm]. D-arabinose transport via diffusion (extracellular to periplasm), encoded by WP_069313127.1.
- Decanoate (n-C10:0) [extracellular space] <-> Decanoate (n-C10:0) [periplasm]. Decanoate transport via diffusion (extracellular to periplasm), no gene assigned.
- DCMP [extracellular space] <-> DCMP [periplasm]. DCMP transport via diffusion (extracellular to periplasm), no gene assigned.
- DGMP [extracellular space] <-> DGMP [periplasm]. DGMP transport via diffusion (extracellular to periplasm), no gene assigned.
- Deoxyguanosine [extracellular space] <-> Deoxyguanosine [periplasm]. Deoxyguanosine transport via diffusion (extracellular to periplasm), no gene assigned.
- DIMP [extracellular space] <-> DIMP [periplasm]. DIMP transport via diffusion (extracellular to periplasm), no gene assigned.
- Deoxyinosine [extracellular space] <-> Deoxyinosine [periplasm]. Deoxyinosine transport via diffusion (extracellular to periplasm), no gene assigned.
- DTMP [extracellular space] <-> DTMP [periplasm]. DTMP transport via diffusion (extracellular to periplasm), no gene assigned.
- DUMP [extracellular space] <-> DUMP [periplasm]. DUMP transport via diffusion (extracellular to periplasm), no gene assigned.
- Ethanol [extracellular space] <-> Ethanol [periplasm]. Ethanol transport via diffusion (extracellular to periplasm), encoded by WP_069312296.1.
- Fe2+ [extracellular space] <-> Fe2+ [periplasm]. Iron (II) transport via diffusion (extracellular to periplasm), encoded by WP_069312296.1.
- Fe3+ [extracellular space] <-> Fe3+ [periplasm]. Iron (III) transport via diffusion (extracellular to periplasm), encoded by WP_069312296.1.
- Formate [extracellular space] <-> Formate [periplasm]. Formate transport via diffusion (extracellular to periplasm), encoded by WP_069312296.1.
- Sn-Glycero-3-phosphoethanolamine [extracellular space] <-> Sn-Glycero-3-phosphoethanolamine [periplasm]. Glycero-3-phosphoethanolamine transport via diffusion (extracellular to periplasm), no gene assigned.
- D-Glucuronate [extracellular space] <-> D-Glucuronate [periplasm]. D-glucuronat transport via diffusion (extracellular to periplasm), encoded by WP_069312296.1.
- Glycerol 2-phosphate [extracellular space] <-> Glycerol 2-phosphate [periplasm]. Glycerol-2-phosphate transport via diffusion (extracellular to periplasm), no gene assigned.
- Glycerol 3-phosphate [extracellular space] <-> Glycerol 3-phosphate [periplasm]. Glycerol-3-phosphate transport via diffusion (extracellular to periplasm), no gene assigned.
- (R)-Glycerate [extracellular space] <-> (R)-Glycerate [periplasm]. D-glycerate transport via diffusion (extracellular to periplasm), no gene assigned.
- Glycerol [extracellular space] <-> Glycerol [periplasm]. Glycerol transport via diffusion (extracellular to periplasm), encoded by WP_069312296.1.
- Reduced glutathione [extracellular space] <-> Reduced glutathione [periplasm]. Glutathione transport via diffusion (extracellular to periplasm), no gene assigned.
- H2O [extracellular space] <-> H2O [periplasm]. H2O transport via diffusion (extracellular to periplasm), encoded by WP_069312296.1 or WP_069312905.1 (can also be spontaneous).
- H2 [extracellular space] <-> H2 [periplasm]. Hydrogen transport via diffusion (extracellular to periplasm), encoded by WP_069312296.1.
- H+ [extracellular space] <-> H+ [periplasm]. Proton transport via diffusion (extracellular to periplasm), encoded by WP_069312296.1.
- Hexanoate (n-C6:0) [extracellular space] <-> Hexanoate (n-C6:0) [periplasm]. Hexanoate transport via diffusion (extracellular to periplasm), no gene assigned.
- L-Isoleucine [extracellular space] <-> L-Isoleucine [periplasm]. L-isoleucine transport via diffusion (extracellular to periplasm), encoded by WP_069312296.1.
- IMP [extracellular space] <-> IMP [periplasm]. IMP transport via diffusion (extracellular to periplasm), no gene assigned.
- Potassium [extracellular space] <-> Potassium [periplasm]. Potassium transport via diffusion (extracellular to periplasm), encoded by WP_069312296.1.
- L-alanine-D-glutamate [extracellular space] <-> L-alanine-D-glutamate [periplasm]. L-alanyl-D-glutamate transport via diffusion (extracellular to periplasm), no gene assigned.
- L-alanine-L-glutamate [extracellular space] <-> L-alanine-L-glutamate [periplasm]. L-alanyl-L-glutamate transport via diffusion (extracellular to periplasm), no gene assigned.
- L-Leucine [extracellular space] <-> L-Leucine [periplasm]. L-leucine transport via diffusion (extracellular to periplasm), encoded by WP_069312296.1.
- L-Lysine [extracellular space] <-> L-Lysine [periplasm]. L-lysine transport via diffusion (extracellular to periplasm), encoded by WP_069312296.1.
- Melibiose [extracellular space] <-> Melibiose [periplasm]. Melibiose transport via diffusion (extracellular to periplasm), no gene assigned.
- Methanol [extracellular space] <-> Methanol [periplasm]. Methanol transport via diffusion (extracellular to periplasm), encoded by WP_069312296.1.
- Magnesium [extracellular space] <-> Magnesium [periplasm]. Magnesium (Mg+2) transport via diffusion (extracellular to periplasm), encoded by WP_069312296.1.
- Mn2+ [extracellular space] <-> Mn2+ [periplasm]. Manganese (Mn+2) transport via diffusion (extracellular to periplasm), encoded by WP_069312296.1.
- Sodium [extracellular space] <-> Sodium [periplasm]. Sodium transport via diffusion (extracellular to periplasm), encoded by WP_069312296.1.
- Ammonium [extracellular space] <-> Ammonium [periplasm]. Ammonia transport via diffusion (extracellular to periplasm), encoded by WP_069312296.1 (can also be spontaneous).
- Nickel [extracellular space] <-> Nickel [periplasm]. Nickel transport via diffusion (extracellular to periplasm), encoded by WP_069312296.1.
- Nitrite [extracellular space] <-> Nitrite [periplasm]. Nitrite transport via diffusion (extracellular to periplasm), encoded by WP_069312296.1.
- Nitrate [extracellular space] <-> Nitrate [periplasm]. Nitrate transport via diffusion (extracellular to periplasm), encoded by WP_069312296.1.
- Octanoate (n-C8:0) [extracellular space] <-> Octanoate (n-C8:0) [periplasm]. Octanoate transport via diffusion (extracellular to periplasm), no gene assigned.
- Phosphate [extracellular space] <-> Phosphate [periplasm]. Phosphate transport via diffusion (extracellular to periplasm), encoded by WP_069312296.1.
- L-Prolinylglycine [extracellular space] <-> L-Prolinylglycine [periplasm]. L-Prolinylglycine transport via diffusion (extracellular to periplasm), no gene assigned.
- O-Phospho-L-serine [extracellular space] <-> O-Phospho-L-serine [periplasm]. Phospho-L-serine transport via diffusion (extracellular to periplasm), no gene assigned.
- Putrescine [extracellular space] <-> Putrescine [periplasm]. Putrescine transport via diffusion (extracellular to periplasm), no gene assigned.
- Pyridoxamine [extracellular space] <-> Pyridoxamine [periplasm]. Pyridoxamine transport via diffusion (extracellular), no gene assigned.
- Pyruvate [extracellular space] <-> Pyruvate [periplasm]. Pyruvate transport via diffusion (extracellular to periplasm), encoded by WP_069312296.1.
- Alpha-D-Ribose 5-phosphate [extracellular space] <-> Alpha-D-Ribose 5-phosphate [periplasm]. Ribose 5-phosphate transport via diffusion (extracellular to periplasm), no gene assigned.
- Raffinose [extracellular space] <-> Raffinose [periplasm]. Raffinose transport transport via diffusion extracellular to periplasm, encoded by WP_069313127.1.
- D-Ribose [extracellular space] <-> D-Ribose [periplasm]. Ribose transport via diffusion (extracellular to periplasm), no gene assigned.
- Sulfate [extracellular space] <-> Sulfate [periplasm]. Sulfate transport via diffusion (extracellular to periplasm), encoded by WP_069312296.1.
- Thymidine [extracellular space] <-> Thymidine [periplasm]. Thymidine transport via diffusion (extracellular to periplasm), no gene assigned.
- Phosphotyrosine [extracellular space] <-> Phosphotyrosine [periplasm]. Phopho-L-tyrosine transport via diffusion (extracellular to periplasm), no gene assigned.
- UMP [extracellular space] <-> UMP [periplasm]. UMP transport via diffusion (extracellular to periplasm), no gene assigned.
- L-Valine [extracellular space] <-> L-Valine [periplasm]. L-valine transport via diffusion (extracellular to periplasm), encoded by WP_069312296.1.
- Xanthosine 5'-phosphate [extracellular space] <-> Xanthosine 5'-phosphate [periplasm]. XMP transport via diffusion (extracellular to periplasm), no gene assigned.
- Zinc [extracellular space] <-> Zinc [periplasm]. Zinc (Zn+2) transport via diffusion (extracellular to periplasm), encoded by WP_069312296.1.

Genes: WP_069312296.1, WP_069313127.1, WP_069312905.1